A KEGG organism pathway
Organism: Amycolatopsis keratiniphila (Prokaryotes > Bacteria > Actinomycetota > Amycolatopsis)
Projected from a reference pathway through KEGG orthologs, so not all of it need apply to this organism.

Reactions
- L-Selenocysteine => L-Alanine + Hydrogen selenide. L-Selenocysteine + Reduced acceptor <=> Hydrogen selenide + L-Alanine + Acceptor (R03599, EC 4.4.1.16). Catalysed by cysteine desulfurase / selenocysteine lyase: sufS (AORI_2814), iscS (AORI_5789).
- Selenate => Adenylyl selenate. ATP + Selenate <=> Diphosphate + Adenylyl selenate (R04929, EC 2.7.7.4). Catalysed by bifunctional enzyme CysN/CysC: cysN (AORI_2825); sulfate adenylyltransferase subunit 1: cysN (AORI_2038); sulfate adenylyltransferase subunit 2: cysD (AORI_2826), cysD (AORI_2039).
- L-Selenocysteine => L-Selenocystathionine. O-Phosphorylhomoserine + L-Selenocysteine <=> L-Selenocystathionine + Orthophosphate (R04944, EC 2.5.1.48). Catalysed by cystathionine gamma-synthase: metB (AORI_6927), metB (AORI_0053).
- Selenohomocysteine => L-Selenomethionine. Selenohomocysteine + 5-Methyltetrahydropteroyltri-L-glutamate <=> L-Selenomethionine + Tetrahydropteroyltri-L-glutamate (R09365, EC 2.1.1.13, 2.1.1.14). Catalysed by 5-methyltetrahydrofolate--homocysteine methyltransferase: metH (AORI_5872); 5-methyltetrahydropteroyltriglutamate--homocysteine methyltransferase: metE (AORI_2850).
- L-Selenomethionine => Methaneselenol. L-Selenomethionine + H2O <=> Methaneselenol + Ammonia + 2-Oxobutanoate (R04770, EC 4.4.1.11). Catalysed by methionine-gamma-lyase: AORI_6522.
- L-Selenomethionine => Selenomethionyl-tRNA(Met). ATP + L-Selenomethionine + tRNA(Met) <=> AMP + Diphosphate + Selenomethionyl-tRNA(Met) (R04773, EC 6.1.1.10). Catalysed by methionyl-tRNA synthetase: metG (AORI_7044), metG (AORI_3150).
- L-Selenocysteine => L-Selenocystathionine. O-Succinyl-L-homoserine + L-Selenocysteine <=> L-Selenocystathionine + Succinate (R04946, EC 2.5.1.48). Catalysed by cystathionine gamma-synthase: metB.
- Selenite => Hydrogen selenide. Hydrogen selenide + 3 NADP+ + 3 H2O <=> Selenite + 3 NADPH + 5 H+ (R03596, EC 1.8.1.9). Catalysed by thioredoxin reductase (NADPH): trxB (AORI_1568), trxB (AORI_8107).
- Methylselenic acid => Methaneselenol. 2 NADPH + 2 H+ + Methylselenic acid <=> 2 NADP+ + 2 H2O + Methaneselenol (R09372, EC 1.8.1.9). Catalysed by thioredoxin reductase (NADPH): trxB.

The pathway described above: Selenocompound metabolism - Amycolatopsis keratiniphila
KEGG pathway aoi00450
Class: Metabolism > Metabolism of other amino acids
